MapMan bin: mitochondrial electron transport / ATP synthesis > NADH-DH > complex I > carbonic anhydrase
Species: Eucalyptus grandis
Database: MapMan bin assignment (MapMan 3, Phytozome 201)
Identifier: 9.1.1.5
Parent bin: mitochondrial electron transport / ATP synthesis > NADH-DH > complex I

Genes assigned to this bin (2):
- LOC104449011 (gamma carbonic anhydrase 1, mitochondrial)
- XM_030638496.1
